Reactions with no subsystem in Bacteroides acidifaciens ERR2221208
Subsystem of AGORA2 Bacteroides acidifaciens ERR2221208, a genome-scale metabolic model of Bacteroides acidifaciens ERR2221208, version 2.01. It holds 9 reactions and 1 gene.

1. ATP synthase (four protons for one ATP), periplasmatic (ATPS4pp)
   ADP [cytosol] + 4 H+ [periplasm] + phosphate [cytosol] => ATP [cytosol] + H2O [cytosol] + 3 H+ [cytosol]

2. cytochrome oxidase bd (ubiquinol-8: 2 protons), periplasmatic (CYTBDpp)
   2 H+ [cytosol] + 0.5 O2 [cytosol] + Ubiquinol-8 [cytosol] => H2O [cytosol] + 2 H+ [periplasm] + Ubiquinone-8 [cytosol]

3. hydrogenase (ubiquinone-8: 2 protons), periplasmatic (HYD1pp)
   Hydrogen [cytosol] + 2 H+ [cytosol] + Ubiquinone-8 [cytosol] => 2 H+ [periplasm] + Ubiquinol-8 [cytosol]

4. NADH dehydrogenase (ubiquinone-8 ) (NADH5), EC 1.6.5.3
   H+ + NADH + Ubiquinone-8 => NAD+ + Ubiquinol-8  (cytosol)
   Genes: ERR2221208.contigs.RAST.CDS.671
   MetaNetX MNXR83430

5. NADH dehydrogenase (ubiquinone-8 & 3.5 protons), periplasmatic (NADH6pp)
   4.5 H+ [cytosol] + NADH [cytosol] + Ubiquinone-8 [cytosol] => 3.5 H+ [periplasm] + NAD+ [cytosol] + Ubiquinol-8 [cytosol]

6. NADH dehydrogenase (demethylmenaquinone-8 & 0 protons) (NADH9), EC 1.6.5.3
   2-Demethylmenaquinone 8 + H+ + NADH => 2-Demethylmenaquinol 8 + NAD+  (cytosol)
   Genes: ERR2221208.contigs.RAST.CDS.671
   MetaNetX MNXR26765

7. cytochrome oxidase bd (menaquinol-8: 2 protons), periplasmatic (CYTBD2pp)
   2 H+ [cytosol] + Menaquinol 8 [cytosol] + 0.5 O2 [cytosol] => H2O [cytosol] + 2 H+ [periplasm] + Menaquinone 8 [cytosol]

8. NADH dehydrogenase (menaquinone-8 & 0 protons) (NADH10), EC 1.6.5.3
   H+ + Menaquinone 8 + NADH => Menaquinol 8 + NAD+  (cytosol)
   Genes: ERR2221208.contigs.RAST.CDS.671
   MetaNetX MNXR83428

9. bio1
   0.0030965 10-Formyltetrahydrofolate + 0.0030965 2-Demethylmenaquinone 8 + 0.0030965 5-Methyltetrahydrofolate + 0.0030965 acyl carrier protein + 0.025011 Peptidoglycan polymer (n subunits) + 0.0030965 Adenosylcobalamin + 0.42793 L-alanine + 0.0030965 S-Adenosyl-L-methionine + 0.2467 L-arginine + 0.20083 L-asparagine + 0.20083 L-aspartate + 40.1102 ATP + 0.0030965 calcium(2+) + 0.0030965 Chloride + 0.010648 cardiolipin (tetraoctadecanoyl, n-C18:0) + 0.010648 cardiolipin (14-methyl-hexadecanoyl, anteiso-C17) + 0.010648 cardiolipin (15-methyl-hexadecanoyl, iso-C17) + 0.0030965 CoA + 0.0030965 Co2+ + 0.025011 core oligosaccharide lipid A + 0.084104 CTP + 0.0030965 Cu2+ + 0.076147 L-cysteine + 0.018342 dATP + 0.013702 dCTP + 0.013702 dGTP + DNA replication + 0.02504 dTDP-L-rhamnose + 0.018342 dTTP + 0.0030965 FAD + 0.0030965 Fe2+ + 0.0030965 Fe3+ + 0.21909 L-glutamine + 0.21909 L-glutamate + 0.50987 Glycine + 0.0030965 Reduced glutathione + 0.13541 GTP + 35.5403 H2O + 0.079264 L-histidine + 0.2418 L-isoleucine + 0.0030965 potassium + 0.02504 KDO(2)-lipid IV(A) with laurate + 0.37539 L-leucine + 0.28544 L-lysine + 0.1278 L-methionine + 0.0030965 magnesium + 0.0030965 Mn2+ + 0.0030965 Menaquinone 8 + 0.0030965 NAD+ + 0.0030965 NADP+ + 0.010648 phosphatidylethanolamine (dioctadecanoyl, n-C18:0) + 0.010648 Phosphatidylethanolamine (14-methyl-hexadecanoyl, anteiso-C17) + 0.010648 Phosphatidylethanolamine (15-methyl-hexadecanoyl, iso-C17) + 0.010648 Phosphatidylglycerol (dioctadecanoyl, n-C18:0) + 0.010648 Phosphatidylglycerol (14-methyl-hexadecanoyl, anteiso-C17) + 0.010648 Phosphatidylglycerol (15-methyl-hexadecanoyl, iso-C17) + 0.15452 L-phenylalanine + 0.0030965 Protoheme + 0.18435 L-proline + Protein biosynthesis + 0.0030965 Putrescine + 0.0030965 Pyridoxal 5-phosphate + 0.0030965 Ubiquinone-8 + 0.0030965 Riboflavin + RNA transcription + 0.17946 L-serine + 0.0030965 Siroheme + 0.0030965 sulfate + 0.0030965 Spermidine + 0.0030965 5,6,7,8-Tetrahydrofolate + 0.0030965 Thiamine diphosphate + 0.21107 L-threonine + 0.047202 L-tryptophan + 0.12068 L-tyrosine + 0.025011 Undecaprenyl diphosphate + 0.090832 UTP + 0.35223 L-valine + 0.0030965 Zinc => 0.025011 Peptidoglycan polymer (n-1 subunits) + 40 ADP + 0.0030965 apoprotein + Produced biomass + 0.0030965 Cobinamide + 0.0030965 5,6-Dimethylbenzimidazole + 40 H+ + 39.9969 phosphate + 0.48461 Diphosphate  (cytosol)